# Secondary metabolism > terpenoids > isoprenyl diphosphate biosynthesis > farnesyl diphosphate synthase

Organism: Spirodela polyrhiza
Source: MapMan bin assignment (PLAZA 5.0)

Genes assigned to this bin (1):
- Spipo5G0021100

Identifier: 9.1.3.2
Parent bin: Secondary metabolism > terpenoids > isoprenyl diphosphate biosynthesis
